Organism: Herbiconiux flava. Proteins placed by automatic annotation (unreviewed entries).

Member: anhydro-N-acetylmuramic acid kinase (EC 2.7.1.170). Genes: anmK (BJ984_001087, A0A852SM44)
  1,6-anhydro-N-acetyl-beta-muramate + ATP + H2O = N-acetyl-D-muramate 6-phosphate + ADP + H(+) [RHEA:24952]

Pathway: peptidoglycan recycling (cell wall biogenesis) in Herbiconiux flava.
